# Redox homeostasis > glutathione-based redox regulation > glutathione biosynthesis

Organism: Lotus japonicus
Source: MapMan bin assignment (PLAZA 5.0)

Redox homeostasis > glutathione-based redox regulation > glutathione biosynthesis > gamma-glutamyl:cysteine ligase (2):
- Lj4g0013021
- LjContig00312_ERROPOS870357g0003358

Redox homeostasis > glutathione-based redox regulation > glutathione biosynthesis > glutathione synthetase (GS) (2):
Lj1g0000488 Lj1g0009738

Identifier: 10.3.1
Parent bin: Redox homeostasis > glutathione-based redox regulation
Child terms with annotated genes: Redox homeostasis > glutathione-based redox regulation > glutathione biosynthesis > gamma-glutamyl:cysteine ligase (2); Redox homeostasis > glutathione-based redox regulation > glutathione biosynthesis > glutathione synthetase (GS) (2)
